Translation factors in Paeniglutamicibacter Y32M11

Genome GCF_019285735.1 (Actinomycetota); 11 of 21 orthologous groups present.

- TufA, Translation elongation factor EF-Tu, a GTPase (COG0050): KUF55_RS12355 (WP_132358690.1, 396 aa)
- Pth, Peptidyl-tRNA hydrolase (COG0193; EC 3.1.1.29): KUF55_RS04095 (WP_218818074.1, 193 aa)
  an N-acyl-L-alpha-aminoacyl-tRNA + H2O = an N-acyl-L-amino acid + a tRNA + H(+)
- PrfA, Protein chain release factor RF1 (COG0216): KUF55_RS11320 (WP_132358342.1, 360 aa)
- Efp, Translation elongation factor P (EF-P)/translation initiation factor 5A (eIF-5A) (COG0231): KUF55_RS08415 (WP_132363691.1, 186 aa)
- Tsf, Translation elongation factor EF-Ts (COG0264): KUF55_RS04705 (WP_132361675.1, 279 aa)
- InfC, Translation initiation factor IF-3 (COG0290): KUF55_RS05695 (WP_132361376.1, 370 aa)
- InfA, Translation initiation factor IF-1 (COG0361): KUF55_RS12225 (WP_068731548.1, 73 aa)
- FusA, Translation elongation factor EF-G, a GTPase (COG0480): KUF55_RS12360 (WP_132358692.1, 704 aa)
- InfB, Translation initiation factor IF-2, a GTPase (COG0532): KUF55_RS04965 (WP_218818166.1, 965 aa)
- PrfB, Protein chain release factor PrfB (COG1186): KUF55_RS06315 (WP_132364721.1, 371 aa), KUF55_RS08145 (WP_218818537.1, 140 aa)
- eRF1, Peptide chain release factor 1 (eRF1) (COG1503): KUF55_RS13985 (WP_218816971.1, 381 aa)
Not found in this genome: SUI1 (COG0023), SUI2 (COG1093), GCD2 (COG1184), GCD7 (COG1601), TIF6 (COG1976), EFB1 (COG2092), SelB (COG3276), PrfC (COG4108), TEF1 (COG5256), GCD11 (COG5257)
